CTP biosynthesis via de novo pathway in Mycoplasma miroungigenitalium

Class: Pyrimidine metabolism. Proteins placed by automatic annotation (unreviewed entries).

Sub-pathway: UDP from UMP (UMPK route)
Step 1 of 1: UMP kinase (EC 2.7.4.22). Genes: pyrH (HLA87_02350, A0A6M4JC67)
  UMP + ATP = UDP + ADP [RHEA:24400]

Sub-pathway: CTP from UDP
Step 2 of 2: CTP synthase (glutamine hydrolyzing) (EC 6.3.4.2). Genes: HLA87_01135 (A0A6M4JE91)
  UTP + L-glutamine + ATP + H2O = CTP + L-glutamate + ADP + phosphate + 2 H(+) [RHEA:26426]
